Xam_rpfCGH_CSM_DEGs_workspace (davidoctaviobotero/Xpm_metabolic_model): Pentose phosphate pathway
Organism: Xanthomonas phaseoli pv. manihotis str. CIO151
12 reactions and 12 genes.
The model file names no subsystems; reactions are grouped by the subsystem or pathway that their identifiers have in BiGG, VMH, KEGG or MetaCyc, so a group may be only a fragment of its pathway.

reaction | equation | compartment | EC | gene rule | PMID
FBA3: Sedoheptulose 1,7-bisphosphate D-glyceraldehyde-3-phosphate-lyase | Sedoheptulose 1,7-bisphosphate ⇌ Dihydroxyacetone phosphate + D-Erythrose 4-phosphate | cytosol | 4.1.2, 4.1.2.13 | 1185660.4.peg.3367 | -
TALA: Transaldolase | Glyceraldehyde 3-phosphate + Sedoheptulose 7-phosphate ⇌ D-Erythrose 4-phosphate + D-Fructose 6-phosphate | cytosol | 2.2.1.2 | 1185660.4.peg.933 | -
TKT2: Transketolase | D-Erythrose 4-phosphate + D-Xylulose 5-phosphate ⇌ Glyceraldehyde 3-phosphate + D-Fructose 6-phosphate | cytosol | 2.2.1.1 | 1185660.4.peg.3200 | -
EDA: 2-dehydro-3-deoxy-phosphogluconate aldolase | Pyruvate + Glyceraldehyde 3-phosphate ⇌ 2-Dehydro-3-deoxy-D-gluconate 6-phosphate | cytosol | 4.1.2.14, 4.1.2.55 | 1185660.4.peg.2340 and 1185660.4.peg.2340 | -
TKT1: Transketolase | Alpha-D-Ribose 5-phosphate + D-Xylulose 5-phosphate ⇌ Glyceraldehyde 3-phosphate + Sedoheptulose 7-phosphate | cytosol | 2.2.1.1 | 1185660.4.peg.3200 | -
PFK_3: Phosphofructokinase (s7p) | H+ + ADP C10H12N5O10P2 + Sedoheptulose 1,7-bisphosphate ⇌ ATP C10H12N5O13P3 + Sedoheptulose 7-phosphate | cytosol | 2.7.1, 2.7.1.11 | 1185660.4.peg.3266 | -
G6PDH2r: Glucose 6-phosphate dehydrogenase | Nicotinamide adenine dinucleotide phosphate + D-Glucose 6-phosphate ⇌ H+ + Nicotinamide adenine dinucleotide phosphate - reduced + 6-phospho-D-glucono-1,5-lactone | cytosol | 1.1.1.363, 1.1.1.49 | 1185660.4.peg.2336 or 1185660.4.peg.4250 | -
PGL: 6-phosphogluconolactonase | H2O + 6-phospho-D-glucono-1,5-lactone → H+ + 6-Phospho-D-gluconate | cytosol | 3.1.1.31 | 1185660.4.peg.2338 | -
EDD: 6-phosphogluconate dehydratase | 6-Phospho-D-gluconate → H2O + 2-Dehydro-3-deoxy-D-gluconate 6-phosphate | cytosol | 4.2.1.12 | 1185660.4.peg.2339 | -
G6PI: Glucose 6 phosphate isomerase | D-Glucose 6-phosphate ⇌ Beta D glucose 6 phosphate C6H11O9P | cytosol | 5.1.3.15, 5.3.1.9 | 1185660.4.peg.1829 | -
RPE: Ribulose 5-phosphate 3-epimerase | D-Ribulose 5-phosphate ⇌ D-Xylulose 5-phosphate | cytosol | 5.1.3.1 | 1185660.4.peg.3420 | -
RPI: Ribose-5-phosphate isomerase | D-Ribulose 5-phosphate ⇌ Alpha-D-Ribose 5-phosphate | cytosol | 5.3.1.6 | 1185660.4.peg.3241 | -

Genes: 1185660.4.peg.2340, 1185660.4.peg.2339, 1185660.4.peg.3367, 1185660.4.peg.2336, 1185660.4.peg.4250, 1185660.4.peg.1829, 1185660.4.peg.3266, 1185660.4.peg.2338, 1185660.4.peg.3420, 1185660.4.peg.3241, 1185660.4.peg.933, 1185660.4.peg.3200